Pathway: Pyruvate metabolism - Novosphingobium resinovorum
KEGG pathway nre00620
Organism: Novosphingobium resinovorum (Prokaryotes > Bacteria > Alphaproteobacteria > Novosphingobium)
Projected from a reference pathway through KEGG orthologs, so not all of it need apply to this organism.
Class: Metabolism > Carbohydrate metabolism

## Pyruvate oxidation, pyruvate => acetyl-CoA (module M00307, complete in this genome)
Step 1: Pyruvate + Thiamin diphosphate => 2-(alpha-Hydroxyethyl)thiamine diphosphate. Pyruvate + Thiamin diphosphate <=> 2-(alpha-Hydroxyethyl)thiamine diphosphate + CO2 (R00014, EC 1.2.4.1). Catalysed by pyruvate dehydrogenase E1 component subunit alpha: BES08_04335; pyruvate dehydrogenase E1 component subunit beta: BES08_04330; pyruvate dehydrogenase E1 component: BES08_22540.
Step 2: 2-(alpha-Hydroxyethyl)thiamine diphosphate + Enzyme N6-(lipoyl)lysine <=> [Dihydrolipoyllysine-residue acetyltransferase] S-acetyldihydrolipoyllysine + Thiamin diphosphate (R03270, EC 1.2.4.1). Catalysed by pyruvate dehydrogenase E1 component subunit alpha: BES08_04335; pyruvate dehydrogenase E1 component subunit beta: BES08_04330; pyruvate dehydrogenase E1 component: BES08_22540.
Step 3: [Dihydrolipoyllysine-residue acetyltransferase] S-acetyldihydrolipoyllysine <=> Acetyl-CoA + Enzyme N6-(dihydrolipoyl)lysine. Acetyl-CoA + Enzyme N6-(dihydrolipoyl)lysine <=> CoA + [Dihydrolipoyllysine-residue acetyltransferase] S-acetyldihydrolipoyllysine (R02569, EC 2.3.1.12). Catalysed by pyruvate dehydrogenase E2 component (dihydrolipoyllysine-residue acetyltransferase): BES08_18280, BES08_24665, BES08_03975, BES08_00900.
Alternative to steps 1-3: Pyruvate => Acetyl-CoA. Pyruvate + CoA + NAD+ <=> Acetyl-CoA + CO2 + NADH + H+ (R00209, EC 1.2.1.104). Catalysed by pyruvate dehydrogenase E1 component subunit alpha: BES08_04335; pyruvate dehydrogenase E1 component subunit beta: BES08_04330; pyruvate dehydrogenase E1 component: BES08_22540; dihydrolipoyl dehydrogenase: BES08_09070, BES08_03990; pyruvate dehydrogenase E2 component (dihydrolipoyllysine-residue acetyltransferase): BES08_18280, BES08_24665, BES08_03975, BES08_00900. Alternatively: 2 Reduced ferredoxin + Acetyl-CoA + CO2 + 2 H+ <=> 2 Oxidized ferredoxin + Pyruvate + CoA (R01196, EC 1.2.7.11). Catalysed by 2-oxoglutarate/2-oxoacid ferredoxin oxidoreductase subunit alpha: BES08_07800; 2-oxoglutarate/2-oxoacid ferredoxin oxidoreductase subunit beta: BES08_07795.
Step 4: Enzyme N6-(dihydrolipoyl)lysine <=> Enzyme N6-(lipoyl)lysine. Enzyme N6-(dihydrolipoyl)lysine + NAD+ <=> Enzyme N6-(lipoyl)lysine + NADH + H+ (R07618, EC 1.8.1.4). Catalysed by dihydrolipoyl dehydrogenase: BES08_09070, BES08_03990.

## Phosphate acetyltransferase-acetate kinase pathway, acetyl-CoA => acetate (module M00579, complete in this genome)
Step 1: Acetyl-CoA <=> Acetyl phosphate. Acetyl-CoA + Orthophosphate <=> CoA + Acetyl phosphate (R00230, EC 2.3.1.8). Catalysed by phosphate acetyltransferase: BES08_30910, BES08_27190.
Step 2: Acetyl phosphate <=> Acetate. ATP + Acetate <=> ADP + Acetyl phosphate (R00315, EC 2.7.2.1). Catalysed by acetate kinase: BES08_30915, BES08_27185.

## CAM (Crassulacean acid metabolism), dark (module M00168, complete in this genome)
Step 1: Phosphoenolpyruvate + CO2 => Oxaloacetate. Orthophosphate + Oxaloacetate <=> H2O + Phosphoenolpyruvate + CO2 (R00345, EC 4.1.1.31). Catalysed by phosphoenolpyruvate carboxylase: BES08_09995.
Step 2: Oxaloacetate <=> (S)-Malate. (S)-Malate + NAD+ <=> Oxaloacetate + NADH + H+ (R00342, EC 1.1.1.37). Catalysed by malate dehydrogenase: BES08_09050, BES08_29845.

## CAM (Crassulacean acid metabolism), light (module M00169, complete in this genome)
Step 1: (S)-Malate <=> Pyruvate + CO2. (S)-Malate + NADP+ <=> Pyruvate + CO2 + NADPH + H+ (R00216, EC 1.1.1.40). Catalysed by malate dehydrogenase (oxaloacetate-decarboxylating)(NADP+): BES08_13100, BES08_16770.
Step 2: Pyruvate <=> Phosphoenolpyruvate. ATP + Pyruvate + Orthophosphate <=> AMP + Phosphoenolpyruvate + Diphosphate (R00206, EC 2.7.9.1). Catalysed by pyruvate, orthophosphate dikinase: BES08_03735, BES08_23085.

## Further reactions
Phosphoenolpyruvate => Pyruvate. ATP + Pyruvate <=> ADP + Phosphoenolpyruvate (R00200, EC 2.7.1.40). Catalysed by pyruvate kinase: BES08_10640.
Acetate <=> Acetyl adenylate. ATP + Acetate <=> Diphosphate + Acetyl adenylate (R00316, EC 6.2.1.1). Catalysed by acetyl-CoA synthetase: BES08_04005, BES08_12070.
Acetyl adenylate <=> Acetyl-CoA. Acetyl adenylate + CoA <=> AMP + Acetyl-CoA (R00236, EC 6.2.1.1). Catalysed by acetyl-CoA synthetase: BES08_04005, BES08_12070.
Acetyl-CoA => Acetoacetyl-CoA. 2 Acetyl-CoA <=> CoA + Acetoacetyl-CoA (R00238, EC 2.3.1.9). Catalysed by acetyl-CoA C-acetyltransferase: BES08_26650, BES08_27115, BES08_04840, BES08_18335, BES08_23020, BES08_03060, BES08_02155, BES08_25170.
Acetyl-CoA => (S)-Malate. (S)-Malate + CoA <=> Acetyl-CoA + H2O + Glyoxylate (R00472, EC 2.3.3.9). Catalysed by malate synthase: BES08_01575.
Pyruvate => Acetate. Pyruvate + Ubiquinone + H2O <=> Acetate + Ubiquinol + CO2 (R03145, EC 1.2.5.1). Catalysed by pyruvate dehydrogenase (quinone): BES08_14980, BES08_27935.
Acetate <=> Acetyl-CoA. Succinyl-CoA + Acetate <=> Acetyl-CoA + Succinate (R10343, EC 2.8.3.18). Catalysed by succinyl-CoA:acetate CoA-transferase: BES08_19510.
Acetyl-CoA => Malonyl-CoA. ATP + Acetyl-CoA + HCO3- <=> ADP + Orthophosphate + Malonyl-CoA (R00742, EC 6.4.1.2). Catalysed by acetyl-CoA carboxylase, biotin carboxylase subunit: BES08_23050, BES08_00760; acetyl-CoA carboxylase carboxyl transferase subunit alpha: BES08_00755; acetyl-CoA carboxylase carboxyl transferase subunit beta: BES08_00770; acetyl-CoA carboxylase biotin carboxyl carrier protein: BES08_23045, BES08_00765.
Acetyl-CoA => alpha-Isopropylmalate. alpha-Isopropylmalate + CoA <=> Acetyl-CoA + 3-Methyl-2-oxobutanoic acid + H2O (R01213, EC 2.3.3.13). Catalysed by 2-isopropylmalate synthase: BES08_05315.
(R)-Lactate => Pyruvate. (R)-Lactate + 2 Ferricytochrome c <=> Pyruvate + 2 Ferrocytochrome c + 2 H+ (R00197, EC 1.1.2.4). Catalysed by D-lactate dehydrogenase (cytochrome): BES08_22205, BES08_22080.
(R)-Lactate <=> Pyruvate. (R)-Lactate + NAD+ <=> Pyruvate + NADH + H+ (R00704, EC 1.1.1.28). Catalysed by D-lactate dehydrogenase: BES08_02405.
Oxaloacetate <=> Phosphoenolpyruvate. ATP + Oxaloacetate <=> ADP + Phosphoenolpyruvate + CO2 (R00341, EC 4.1.1.49). Catalysed by phosphoenolpyruvate carboxykinase (ATP): BES08_04595.
Phosphoenolpyruvate => Pyruvate. Nucleoside triphosphate + Pyruvate <=> NDP + Phosphoenolpyruvate (R02320, EC 2.7.1.40). Catalysed by pyruvate kinase: BES08_10640.
Oxaloacetate => Pyruvate. Oxaloacetate + 2 Sodium cation <=> Pyruvate + CO2 + 2 Sodium cation (R12212, EC 7.2.4.2). Catalysed by oxaloacetate decarboxylase (Na+ extruding) subunit alpha: BES08_23055.
(S)-Malate <=> Fumarate. (S)-Malate <=> Fumarate + H2O (R01082, EC 4.2.1.2). Catalysed by fumarate hydratase, class I: BES08_13705; fumarate hydratase, class II: BES08_00605.
(S)-Lactate => Pyruvate. (S)-Lactate + 2 Ferricytochrome c <=> Pyruvate + 2 Ferrocytochrome c + 2 H+ (R00196, EC 1.1.2.3). Catalysed by L-lactate dehydrogenase (cytochrome): lldD (BES08_23625).
Ethanol <=> Acetaldehyde. Ethanol + NADP+ <=> Acetaldehyde + NADPH + H+ (R00746, EC 1.1.1.2). Catalysed by alcohol dehydrogenase (NADP+): BES08_03330.
Acetaldehyde <=> Acetyl-CoA. Acetaldehyde + CoA + NAD+ <=> Acetyl-CoA + NADH + H+ (R00228, EC 1.2.1.10). Catalysed by acetaldehyde dehydrogenase: BES08_18610.
Acetaldehyde <=> Acetate. Acetaldehyde + NAD+ + H2O <=> Acetate + NADH + H+ (R00710, EC 1.2.1.3). Catalysed by aldehyde dehydrogenase (NAD+): BES08_04910, BES08_06425, BES08_06305, BES08_10690, BES08_12420, BES08_27320, BES08_18440.
Acetaldehyde <=> Acetate. Acetaldehyde + NADP+ + H2O <=> Acetate + NADPH + H+ (R00711, EC 1.2.1.-). Catalysed by aldehyde dehydrogenase: BES08_15985.
Ethanol <=> Acetaldehyde. Ethanol + NAD+ <=> Acetaldehyde + NADH + H+ (R00754, EC 1.1.1.1). Catalysed by S-(hydroxymethyl)glutathione dehydrogenase / alcohol dehydrogenase: BES08_21850, BES08_26315; alcohol dehydrogenase, propanol-preferring: BES08_30225.
(R)-S-Lactoylglutathione => (R)-Lactate. (R)-S-Lactoylglutathione + H2O <=> Glutathione + (R)-Lactate (R01736, EC 3.1.2.6). Catalysed by hydroxyacylglutathione hydrolase: BES08_05205, BES08_01075.
(R)-Lactaldehyde <=> Methylglyoxal. (R)-Lactaldehyde + NAD+ <=> Methylglyoxal + NADH + H+ (R02527, EC 1.1.1.79). Catalysed by glyoxylate/hydroxypyruvate reductase: BES08_06370.
(R)-S-Lactoylglutathione <=> Methylglyoxal. (R)-S-Lactoylglutathione <=> Glutathione + Methylglyoxal (R02530, EC 4.4.1.5). Catalysed by lactoylglutathione lyase: BES08_08485.
Ethanol <=> Acetaldehyde. Ethanol + 2 Ferricytochrome c <=> 2 Ferrocytochrome c + Acetaldehyde + 2 H+ (R05198, EC 1.1.2.8). Catalysed by alcohol dehydrogenase (cytochrome c): BES08_16015.

## Modules complete in this genome
Phosphate acetyltransferase-acetate kinase pathway, acetyl-CoA => acetate (M00579)
CAM (Crassulacean acid metabolism), dark (M00168)
Pyruvate oxidation, pyruvate => acetyl-CoA (M00307)
CAM (Crassulacean acid metabolism), light (M00169)
